Pathway: Folate biosynthesis - Pediculus humanus corporis (human body louse)
KEGG pathway phu00790
Organism: Pediculus humanus corporis (human body louse) (Eukaryotes > Animals > Insects > other Insecta)
Derived from the reference map by orthology, which does not show that the pathway is active here.
Class: Metabolism > Metabolism of cofactors and vitamins

[Tetrahydrobiopterin biosynthesis, GTP => BH4 (module M00842, complete in this genome)]
Step 1: GTP => Formamidopyrimidine nucleoside triphosphate. GTP + H2O <=> Formamidopyrimidine nucleoside triphosphate (R00428, EC 3.5.4.16). Catalysed by GTP cyclohydrolase IA: Phum_PHUM249410.
Step 2: Formamidopyrimidine nucleoside triphosphate => 2,5-Diaminopyrimidine nucleoside triphosphate. Formamidopyrimidine nucleoside triphosphate + H2O <=> 2,5-Diaminopyrimidine nucleoside triphosphate + Formate (R05046, EC 3.5.4.16). Catalysed by GTP cyclohydrolase IA: Phum_PHUM249410.
Step 3: 2,5-Diaminopyrimidine nucleoside triphosphate <=> 2,5-Diamino-6-(5'-triphosphoryl-3',4'-trihydroxy-2'-oxopentyl)-amino-4-oxopyrimidine (R05048, EC 3.5.4.16). Catalysed by GTP cyclohydrolase IA: Phum_PHUM249410.
Step 4: 2,5-Diamino-6-(5'-triphosphoryl-3',4'-trihydroxy-2'-oxopentyl)-amino-4-oxopyrimidine => 7,8-Dihydroneopterin 3'-triphosphate. 7,8-Dihydroneopterin 3'-triphosphate + H2O <=> 2,5-Diamino-6-(5'-triphosphoryl-3',4'-trihydroxy-2'-oxopentyl)-amino-4-oxopyrimidine (R04639, EC 3.5.4.16). Catalysed by GTP cyclohydrolase IA: Phum_PHUM249410.
Step 5: 7,8-Dihydroneopterin 3'-triphosphate => 6-Pyruvoyltetrahydropterin. 7,8-Dihydroneopterin 3'-triphosphate <=> 6-Pyruvoyltetrahydropterin + Triphosphate (R04286, EC 4.2.3.12). Catalysed by 6-pyruvoyltetrahydropterin/6-carboxytetrahydropterin synthase: Phum_PHUM161370.
Step 6: 6-Pyruvoyltetrahydropterin => Tetrahydrobiopterin. Tetrahydrobiopterin + 2 NADP+ <=> 6-Pyruvoyltetrahydropterin + 2 NADPH + 2 H+ (R08208, EC 1.1.1.153). Catalysed by sepiapterin reductase: Phum_PHUM366100.

[Molybdenum cofactor biosynthesis, GTP => molybdenum cofactor (module M00880, complete in this genome)]
Step 1: GTP => (8S)-3',8-Cyclo-7,8-dihydroguanosine 5'-triphosphate. GTP + S-Adenosyl-L-methionine + Reduced acceptor <=> (8S)-3',8-Cyclo-7,8-dihydroguanosine 5'-triphosphate + 5'-Deoxyadenosine + L-Methionine + Acceptor (R09394, EC 4.1.99.22). Catalysed by GTP 3',8-cyclase / cyclic pyranopterin monophosphate synthase: Phum_PHUM338330.
Step 2: (8S)-3',8-Cyclo-7,8-dihydroguanosine 5'-triphosphate => Precursor Z. (8S)-3',8-Cyclo-7,8-dihydroguanosine 5'-triphosphate + H2O <=> Precursor Z + Diphosphate (R11372, EC 4.6.1.17). Catalysed by GTP 3',8-cyclase / cyclic pyranopterin monophosphate synthase: Phum_PHUM338330.
Step 3: Precursor Z => Molybdopterin. Precursor Z + 2 Thiocarboxy-[sulfur-carrier protein] <=> Molybdopterin + 2 Sulfur-carrier protein (R09395, EC 2.8.1.12). Catalysed by molybdopterin synthase catalytic subunit: Phum_PHUM458250, Phum_PHUM458240.
Step 4: Molybdopterin => Adenylated molybdopterin. ATP + Molybdopterin <=> Diphosphate + Adenylated molybdopterin (R09726, EC 2.7.7.75). Catalysed by gephyrin: Phum_PHUM220040.
Step 5: Adenylated molybdopterin => Molybdoenzyme molybdenum cofactor. Adenylated molybdopterin + Molybdate <=> Molybdoenzyme molybdenum cofactor + AMP + H2O (R09735, EC 2.10.1.1). Catalysed by gephyrin: Phum_PHUM220040.

[Tetrahydrofolate biosynthesis, GTP => THF (module M00126, partly present)]
Step 1: GTP => Formamidopyrimidine nucleoside triphosphate. Reaction R00428 (Phum_PHUM249410), as in step 1 of module M00842.
Step 2: Formamidopyrimidine nucleoside triphosphate => 2,5-Diaminopyrimidine nucleoside triphosphate. Reaction R05046 (Phum_PHUM249410), as in step 2 of module M00842.
Step 3: 2,5-Diaminopyrimidine nucleoside triphosphate => 2,5-Diamino-6-(5'-triphosphoryl-3',4'-trihydroxy-2'-oxopentyl)-amino-4-oxopyrimidine. Reaction R05048 (Phum_PHUM249410), as in step 3 of module M00842.
Step 4: 2,5-Diamino-6-(5'-triphosphoryl-3',4'-trihydroxy-2'-oxopentyl)-amino-4-oxopyrimidine => 7,8-Dihydroneopterin 3'-triphosphate. Reaction R04639 (Phum_PHUM249410), as in step 4 of module M00842.
Step 5: 7,8-Dihydroneopterin 3'-triphosphate => Dihydroneopterin phosphate. Reaction R04638. No gene is listed for this step.
Step 6: Dihydroneopterin phosphate => 7,8-Dihydroneopterin. Reaction R04621. No gene is listed for this step.
Alternative to steps 5-6: 7,8-Dihydroneopterin 3'-triphosphate => 7,8-Dihydroneopterin. 7,8-Dihydroneopterin 3'-triphosphate + 3 H2O <=> 7,8-Dihydroneopterin + 3 Orthophosphate (R04620, EC 3.1.3.1). Catalysed by alkaline phosphatase: Phum_PHUM129510, Phum_PHUM129520, Phum_PHUM251300, Phum_PHUM193940.
Step 7: 7,8-Dihydroneopterin => 6-(Hydroxymethyl)-7,8-dihydropterin. Reaction R03504. No gene is listed for this step.
Step 8: 6-(Hydroxymethyl)-7,8-dihydropterin => 6-Hydroxymethyl-7,8-dihydropterin diphosphate. Reaction R03503. No gene is listed for this step.
Step 9: From the product of step 7: 6-(Hydroxymethyl)-7,8-dihydropterin => Dihydropteroate. Reaction R03066. No gene is listed for this step.
Step 10: From the product of step 8: 6-Hydroxymethyl-7,8-dihydropterin diphosphate => Dihydropteroate. Reaction R03067. No gene is listed for this step.
Step 11: Dihydropteroate => Dihydrofolate. ATP + Dihydropteroate + L-Glutamate <=> ADP + Orthophosphate + Dihydrofolate (R02237, EC 6.3.2.17). Catalysed by folylpolyglutamate synthase: Phum_PHUM489080.
Step 12: Dihydrofolate <=> Tetrahydrofolate. Tetrahydrofolate + NAD+ <=> Dihydrofolate + NADH + H+ (R00936, EC 1.5.1.3). Catalysed by dihydrofolate reductase: Phum_PHUM574420. Alternatively: Tetrahydrofolate + NADP+ <=> Dihydrofolate + NADPH + H+ (R00939, EC 1.5.1.3). Catalysed by dihydrofolate reductase: Phum_PHUM574420.

[Further reactions]
7,8-Dihydroneopterin 3'-triphosphate => 6-Carboxy-5,6,7,8-tetrahydropterin. 7,8-Dihydroneopterin 3'-triphosphate + H2O <=> 6-Carboxy-5,6,7,8-tetrahydropterin + Acetaldehyde + Triphosphate (R09959, EC 4.1.2.50). Catalysed by 6-pyruvoyltetrahydropterin/6-carboxytetrahydropterin synthase: Phum_PHUM161370.
Dihydrofolate <=> Folate. Dihydrofolate + NAD+ <=> Folate + NADH + H+ (R02235, EC 1.5.1.3). Catalysed by dihydrofolate reductase: Phum_PHUM574420.
Folate => Tetrahydrofolate. Tetrahydrofolate + 2 NAD+ <=> Folate + 2 NADH + 2 H+ (R00937, EC 1.5.1.3). Catalysed by dihydrofolate reductase: Phum_PHUM574420.
Tetrahydrofolate <=> THF-L-glutamate. ATP + Tetrahydrofolate + L-Glutamate <=> ADP + Orthophosphate + THF-L-glutamate (R00942, EC 6.3.2.17). Catalysed by folylpolyglutamate synthase: Phum_PHUM489080.
Folate => Tetrahydrofolate. Tetrahydrofolate + 2 NADP+ <=> Folate + 2 NADPH + 2 H+ (R00940, EC 1.5.1.3). Catalysed by dihydrofolate reductase: Phum_PHUM574420.
Dihydrofolate <=> Folate. Dihydrofolate + NADP+ <=> Folate + NADPH + H+ (R02236, EC 1.5.1.3). Catalysed by dihydrofolate reductase: Phum_PHUM574420.
6-Pyruvoyltetrahydropterin => Pyrimidodiazepine. Pyrimidodiazepine + Glutathione disulfide + H2O <=> 6-Pyruvoyltetrahydropterin + 2 Glutathione (R03984, EC 1.5.4.1). Catalysed by pyrimidodiazepine synthase: Phum_PHUM530530.
6-Pyruvoyltetrahydropterin => 6-Lactoyl-5,6,7,8-tetrahydropterin. 6-Lactoyl-5,6,7,8-tetrahydropterin + NADP+ <=> 6-Pyruvoyltetrahydropterin + NADPH + H+ (R04285, EC 1.1.1.21). Catalysed by aldehyde reductase: Phum_PHUM282300, Phum_PHUM335220.
6-Lactoyl-5,6,7,8-tetrahydropterin => Tetrahydrobiopterin. Tetrahydrobiopterin + NADP+ <=> 6-Lactoyl-5,6,7,8-tetrahydropterin + NADPH + H+ (R01813, EC 1.1.1.153). Catalysed by sepiapterin reductase: Phum_PHUM366100.
Tetrahydrobiopterin => 4a-Hydroxytetrahydrobiopterin. L-Phenylalanine + Tetrahydrobiopterin + Oxygen <=> L-Tyrosine + 4a-Hydroxytetrahydrobiopterin (R07211, EC 1.14.16.1). Catalysed by phenylalanine-4-hydroxylase: Phum_PHUM426310.
4a-Hydroxytetrahydrobiopterin => Dihydrobiopterin. 4a-Hydroxytetrahydrobiopterin <=> Dihydrobiopterin + H2O (R04734, EC 4.2.1.96). Catalysed by 4a-hydroxytetrahydrobiopterin dehydratase: Phum_PHUM549400.
Dihydrobiopterin <=> Tetrahydrobiopterin. Dihydrobiopterin + NADH + H+ <=> Tetrahydrobiopterin + NAD+ (R01793, EC 1.5.1.34). Catalysed by dihydropteridine reductase: Phum_PHUM515990.
Tetrahydrobiopterin => 4a-Hydroxytetrahydrobiopterin. L-Tyrosine + Tetrahydrobiopterin + Oxygen <=> 3,4-Dihydroxy-L-phenylalanine + 4a-Hydroxytetrahydrobiopterin (R07212, EC 1.14.16.2). Catalysed by tyrosine 3-monooxygenase: Phum_PHUM501080.
Tetrahydrobiopterin => 4a-Hydroxytetrahydrobiopterin. L-Tryptophan + Tetrahydrobiopterin + Oxygen <=> 5-Hydroxy-L-tryptophan + 4a-Hydroxytetrahydrobiopterin (R07213, EC 1.14.16.4). Catalysed by tryptophan 5-monooxygenase: Phum_PHUM538550.
Dihydrobiopterin <=> Tetrahydrobiopterin. Dihydrobiopterin + NADPH + H+ <=> Tetrahydrobiopterin + NADP+ (R01794, EC 1.5.1.34). Catalysed by dihydropteridine reductase: Phum_PHUM515990.
7,8-Dihydrobiopterin => Tetrahydrobiopterin. Tetrahydrobiopterin + NADP+ <=> 7,8-Dihydrobiopterin + NADPH + H+ (R11765, EC 1.5.1.3). Catalysed by dihydrofolate reductase: Phum_PHUM574420.
Sepiapterin => 7,8-Dihydrobiopterin. 7,8-Dihydrobiopterin + NADP+ <=> Sepiapterin + NADPH + H+ (R02975, EC 1.1.1.153). Catalysed by sepiapterin reductase: Phum_PHUM366100.
6-Pyruvoyltetrahydropterin => 6-(1'-Hydroxy-2'-oxopropyl)-tetrahydropterin. 6-(1'-Hydroxy-2'-oxopropyl)-tetrahydropterin + NADP+ <=> 6-Pyruvoyltetrahydropterin + NADPH + H+ (R11763, EC 1.1.1.153). Catalysed by sepiapterin reductase: Phum_PHUM366100.
6-(1'-Hydroxy-2'-oxopropyl)-tetrahydropterin => Tetrahydrobiopterin. Tetrahydrobiopterin + NADP+ <=> 6-(1'-Hydroxy-2'-oxopropyl)-tetrahydropterin + NADPH + H+ (R11764, EC 1.1.1.21). Catalysed by aldehyde reductase: Phum_PHUM282300, Phum_PHUM335220.
Molybdoenzyme molybdenum cofactor => Thio-molybdenum cofactor. Molybdoenzyme molybdenum cofactor + L-Cysteine + Reduced acceptor + H+ <=> Thio-molybdenum cofactor + L-Alanine + H2O + Acceptor (R11583, EC 2.8.1.9). Catalysed by molybdenum cofactor sulfurtransferase: Phum_PHUM354400.
THF-polyglutamate <=> THF-polyglutamate. ATP + THF-polyglutamate(n) + L-Glutamate <=> ADP + Orthophosphate + THF-polyglutamate(n+1) (R04241, EC 6.3.2.17). Catalysed by folylpolyglutamate synthase: Phum_PHUM489080.
THF-polyglutamate => Tetrahydrofolate. THF-polyglutamate + (n-1) H2O <=> Tetrahydrofolate + (n-1) L-Glutamate (R04242, EC 3.4.19.9). Catalysed by gamma-glutamyl hydrolase: Phum_PHUM191920.

[Compounds on the reference map, across all species]
GTP; Tetrahydrofolate; 5-Phospho-alpha-D-ribose 1-diphosphate; 4-Hydroxybenzoate; Chorismate; Glycolaldehyde; Dihydrobiopterin; Tetrahydrobiopterin; Dihydrofolate; Folate; 4-Aminobenzoate; Sepiapterin; Dihydropteroate; 5,6,7,8-Tetrahydromethanopterin; 6-(Hydroxymethyl)-7,8-dihydropterin; 2,5-Diamino-6-(5-phospho-D-ribosylamino)pyrimidin-4(3H)-one; Pyrimidodiazepine; 7,8-Dihydrobiopterin; THF-polyglutamate; 6-Pyruvoyltetrahydropterin; 6-Lactoyl-5,6,7,8-tetrahydropterin; 6-Hydroxymethyl-7,8-dihydropterin diphosphate; 7,8-Dihydroneopterin; 7,8-Dihydroneopterin 3'-triphosphate; Formamidopyrimidine nucleoside triphosphate; 2,5-Diaminopyrimidine nucleoside triphosphate; Molybdopterin; Dihydroneopterin phosphate; Neopterin; 7,8-Dihydromethanopterin; 2,5-Diamino-6-(5'-triphosphoryl-3',4'-trihydroxy-2'-oxopentyl)-amino-4-oxopyrimidine; Biopterin; THF-L-glutamate; 4-Amino-4-deoxychorismate; 4a-Hydroxytetrahydrobiopterin; 7-Cyano-7-carbaguanine; 7-Aminomethyl-7-carbaguanine; Molybdoenzyme molybdenum cofactor; Precursor Z; Tetrahydrosarcinapterin; Adenylated molybdopterin; Guanylyl molybdenum cofactor; 6-Carboxy-5,6,7,8-tetrahydropterin; 7-Carboxy-7-carbaguanine; L-threo-Tetrahydrobiopterin; 4-(beta-D-Ribofuranosyl)aniline 5'-phosphate; N-[(7,8-Dihydropterin-6-yl)methyl]-4-(beta-D-ribofuranosyl)aniline 5'-phosphate; 7,8-Dihydroneopterin 2'-phosphate; 7,8-Dihydroneopterin 2',3'-cyclic phosphate; 5,6,7,8-Tetrahydromonapterin; 7,8-Dihydromonapterin; 7,8-Dihydroxanthopterin; 7,8-Dihydromonapterin 3'-triphosphate; 4-(beta-D-Ribofuranosyl)phenol 5'-phosphate; (8S)-3',8-Cyclo-7,8-dihydroguanosine 5'-triphosphate; Cytidylyl molybdenum cofactor; Thio-molybdenum cofactor; 6-(1'-Hydroxy-2'-oxopropyl)-tetrahydropterin

[Modules complete in this genome]
Tetrahydrobiopterin biosynthesis, GTP => BH4 (M00842)
Molybdenum cofactor biosynthesis, GTP => molybdenum cofactor (M00880)

[Related pathways]
Purine metabolism; Phenylalanine, tyrosine and tryptophan biosynthesis; One carbon pool by folate
